EMBL GEMs Thiothrix nivea DSM 5205: Pyrimidine metabolism
Organism: Thiothrix nivea DSM 5205
3 reactions and 3 genes.
The model file names no subsystems; reactions are grouped by the subsystem or pathway that their identifiers have in BiGG, VMH, KEGG or MetaCyc, so a group may be only a fragment of its pathway.

1. DCTP deaminase (DCTPD2), EC 3.5.4.13
   CTP + H+ + H2O => Ammonium + UTP  (cytosol)
   Genes: WP_002707361.1

2. Nucleoside-triphosphatase (UTP) (NTP7), EC 3.6.1.5
   H2O + UTP => H+ + Phosphate + UDP  (cytosol)
   Genes: WP_002710106.1

3. Pyruvate kinase(5) (PYK5), EC 2.7.1.40
   H+ + IDP + Phosphoenolpyruvate => ITP + Pyruvate  (cytosol)
   Genes: WP_002707479.1

Genes: WP_002707361.1, WP_002710106.1, WP_002707479.1